# Glucosinolate biosynthesis - Arachis hypogaea (peanut)
KEGG pathway ahf00966
Organism: Arachis hypogaea (peanut) (Eukaryotes > Plants > Eudicots > Pea family)
Derived from the reference map by orthology, which does not show that the pathway is active here.
Class: Metabolism > Biosynthesis of other secondary metabolites

## Reactions
* L-Leucine <=> 4-Methyl-2-oxopentanoate. L-Leucine + 2-Oxoglutarate <=> 4-Methyl-2-oxopentanoate + L-Glutamate (R01090, EC 2.6.1.42). Catalysed by branched-chain amino acid aminotransferase: 112706394, 112728658, 112728659, 112729468, 112766219, 112791346, 112791347, 112791348, 112800455.
* L-Valine <=> 3-Methyl-2-oxobutanoic acid. L-Valine + 2-Oxoglutarate <=> 3-Methyl-2-oxobutanoic acid + L-Glutamate (R01214, EC 2.6.1.42). Catalysed by branched-chain amino acid aminotransferase: 112706394, 112728658, 112728659, 112729468, 112766219, 112791346, 112791347, 112791348, 112800455.
* L-Isoleucine <=> (S)-3-Methyl-2-oxopentanoic acid. L-Isoleucine + 2-Oxoglutarate <=> (S)-3-Methyl-2-oxopentanoic acid + L-Glutamate (R02199, EC 2.6.1.42). Catalysed by branched-chain amino acid aminotransferase: 112706394, 112728658, 112728659, 112729468, 112766219, 112791346, 112791347, 112791348, 112800455.
* Indolylmethylthiohydroximate => Indolylmethyl-desulfoglucosinolate. Indolylmethylthiohydroximate + UDP-glucose <=> Indolylmethyl-desulfoglucosinolate + UDP (R08164, EC 2.4.1.195). Catalysed by N-hydroxythioamide S-beta-glucosyltransferase: 112750083, 112750681, 112801049, 112802569.
* 2-(2'-Methylthio)ethylmalic acid <=> 3-(2'-Methylthio)ethylmalic acid (R08620, EC 4.2.1.170). Catalysed by 3-isopropylmalate/(R)-2-methylmalate dehydratase large subunit: 112708188, 112711361, 112779389, 112782993.
* 2-Oxo-5-methylthiopentanoic acid <=> Homomethionine. 2-Oxo-5-methylthiopentanoic acid + L-Amino acid <=> Homomethionine + 2-Oxo acid (R08622, EC 2.6.1.-). Catalysed by branched-chain amino acid aminotransferase: 112706394, 112728658, 112728659, 112729468, 112766219, 112791346, 112791347, 112791348, 112800455.
* 4-Methylthiobutylthiohydroximate => 3-Methylthiopropyl-desulfoglucosinolate. 4-Methylthiobutylthiohydroximate + UDP-glucose <=> 3-Methylthiopropyl-desulfoglucosinolate + UDP (R08668, EC 2.4.1.195). Catalysed by N-hydroxythioamide S-beta-glucosyltransferase: 112750083, 112750681, 112801049, 112802569.
* 2-(3'-Methylthio)propylmalic acid <=> 3-(3'-Methylthio)propylmalic acid (R08624, EC 4.2.1.170). Catalysed by 3-isopropylmalate/(R)-2-methylmalate dehydratase large subunit: 112708188, 112711361, 112779389, 112782993.
* 2-Oxo-6-methylthiohexanoic acid <=> Dihomomethionine. 2-Oxo-6-methylthiohexanoic acid + L-Amino acid <=> Dihomomethionine + 2-Oxo acid (R08626, EC 2.6.1.-). Catalysed by branched-chain amino acid aminotransferase: 112706394, 112728658, 112728659, 112729468, 112766219, 112791346, 112791347, 112791348, 112800455.
* 2-(4'-Methylthio)butylmalic acid <=> 3-(4'-Methylthio)butylmalic acid (R08628, EC 4.2.1.170). Catalysed by 3-isopropylmalate/(R)-2-methylmalate dehydratase large subunit: 112708188, 112711361, 112779389, 112782993.
* 2-(5'-Methylthio)pentylmalic acid <=> 3-(5'-Methylthio)pentylmalic acid (R08634, EC 4.2.1.170). Catalysed by 3-isopropylmalate/(R)-2-methylmalate dehydratase large subunit: 112708188, 112711361, 112779389, 112782993.
* 2-(6'-Methylthio)hexylmalic acid <=> 3-(6'-Methylthio)hexylmalic acid (R08641, EC 4.2.1.170). Catalysed by 3-isopropylmalate/(R)-2-methylmalate dehydratase large subunit: 112708188, 112711361, 112779389, 112782993.
* 2-(7'-Methylthio)heptylmalic acid <=> 3-(7'-Methylthio)heptylmalic acid (R08645, EC 4.2.1.170). Catalysed by 3-isopropylmalate/(R)-2-methylmalate dehydratase large subunit: 112708188, 112711361, 112779389, 112782993.
* Phenylacetothiohydroximate => Benzyl-desulfoglucosinolate. UDP-glucose + Phenylacetothiohydroximate <=> UDP + Desulfoglucotropeolin (R03213, EC 2.4.1.195). Catalysed by N-hydroxythioamide S-beta-glucosyltransferase: 112750083, 112750681, 112801049, 112802569.
* Links S-Glutathione-thiohydroximate and S-Cysteinylglycine-thiohydroximate. S-Glutathione-thiohydroximate + H2O <=> S-Cysteinylglycine-thiohydroximate + L-Glutamate (R13769, EC 3.4.19.16). Catalysed by glucosinolate gamma-glutamyl hydrolase: 112699490, 112714793, 112723474, 112733382, 112784254, 112791316.
